# Carbon fixation in photosynthetic organisms - Azospira restricta
KEGG pathway ares00710
Organism: Azospira restricta (Prokaryotes > Bacteria > Betaproteobacteria > Azospira)
Genes are placed on KEGG's reference pathway by orthology. The organism may not use every step.
Class: Metabolism > Energy metabolism

[CAM (Crassulacean acid metabolism), dark (module M00168, complete in this genome)]
1) Phosphoenolpyruvate + CO2 => Oxaloacetate. Orthophosphate + Oxaloacetate <=> H2O + Phosphoenolpyruvate + CO2 (R00345, EC 4.1.1.31). Catalysed by phosphoenolpyruvate carboxylase: ppc (IWH25_13205).
2) Oxaloacetate => (S)-Malate. (S)-Malate + NAD+ <=> Oxaloacetate + NADH + H+ (R00342, EC 1.1.1.37). Catalysed by malate dehydrogenase: IWH25_14955.

[Reductive pentose phosphate cycle (Calvin cycle) (module M00165, partly present)]
1) CO2 + D-Ribulose 1,5-bisphosphate => 3-Phospho-D-glycerate. Reaction R00024. No gene is listed for this step.
2) 3-Phospho-D-glycerate => 3-Phospho-D-glyceroyl phosphate. ATP + 3-Phospho-D-glycerate <=> ADP + 3-Phospho-D-glyceroyl phosphate (R01512, EC 2.7.2.3). Catalysed by phosphoglycerate kinase: IWH25_00250.
3) 3-Phospho-D-glyceroyl phosphate => D-Glyceraldehyde 3-phosphate. D-Glyceraldehyde 3-phosphate + Orthophosphate + NAD+ <=> 3-Phospho-D-glyceroyl phosphate + NADH + H+ (R01061, EC 1.2.1.12). Catalysed by glyceraldehyde 3-phosphate dehydrogenase (phosphorylating): gap (IWH25_00240).
4) D-Glyceraldehyde 3-phosphate <=> Glycerone phosphate (R01015, EC 5.3.1.1). Catalysed by triosephosphate isomerase (TIM): IWH25_16025.
5) D-Glyceraldehyde 3-phosphate + Glycerone phosphate => D-Fructose 1,6-bisphosphate. D-Fructose 1,6-bisphosphate <=> Glycerone phosphate + D-Glyceraldehyde 3-phosphate (R01068, EC 4.1.2.13). Catalysed by fructose-bisphosphate aldolase, class II: IWH25_00300.
6) D-Fructose 1,6-bisphosphate => D-Fructose 6-phosphate. D-Fructose 1,6-bisphosphate + H2O <=> D-Fructose 6-phosphate + Orthophosphate (R00762, EC 3.1.3.11). Catalysed by fructose-1,6-bisphosphatase I: IWH25_00210.
7) D-Fructose 6-phosphate + D-Glyceraldehyde 3-phosphate <=> D-Erythrose 4-phosphate + D-Xylulose 5-phosphate (R01067, EC 2.2.1.1). Catalysed by transketolase: tkt (IWH25_00235), IWH25_09770, IWH25_09775.
8) D-Erythrose 4-phosphate + Glycerone phosphate => Sedoheptulose 1,7-bisphosphate. Sedoheptulose 1,7-bisphosphate <=> Glycerone phosphate + D-Erythrose 4-phosphate (R01829, EC 4.1.2.13). Catalysed by fructose-bisphosphate aldolase, class II: IWH25_00300.
9) From the product of step 7: D-Erythrose 4-phosphate + D-Fructose 6-phosphate => Sedoheptulose 7-phosphate + D-Glyceraldehyde 3-phosphate. Reaction R08575. No gene is listed for this step.
10) From the product of step 8: Sedoheptulose 1,7-bisphosphate => Sedoheptulose 7-phosphate. Reaction R01845. No gene is listed for this step.
11) Sedoheptulose 7-phosphate + D-Glyceraldehyde 3-phosphate <=> D-Ribose 5-phosphate + D-Xylulose 5-phosphate (R01641, EC 2.2.1.1). Catalysed by transketolase: tkt, IWH25_09770, IWH25_09775.
12) D-Ribose 5-phosphate <=> D-Ribulose 5-phosphate (R01056, EC 5.3.1.6). Catalysed by ribose 5-phosphate isomerase A: rpiA (IWH25_00155).
13) From the product of step 11: D-Xylulose 5-phosphate => D-Ribulose 5-phosphate. D-Ribulose 5-phosphate <=> D-Xylulose 5-phosphate (R01529, EC 5.1.3.1). Catalysed by ribulose-phosphate 3-epimerase: rpe (IWH25_18575).
14) D-Ribulose 5-phosphate => D-Ribulose 1,5-bisphosphate. ATP + D-Ribulose 5-phosphate <=> ADP + D-Ribulose 1,5-bisphosphate (R01523, EC 2.7.1.19). Catalysed by phosphoribulokinase: IWH25_00215.

[Further reactions]
* (S)-Malate <=> Pyruvate + CO2. (S)-Malate + NADP+ <=> Pyruvate + CO2 + NADPH + H+ (R00216, EC 1.1.1.40). Catalysed by malate dehydrogenase (oxaloacetate-decarboxylating)(NADP+): IWH25_05110, IWH25_07740.

[Modules complete in this genome]
* CAM (Crassulacean acid metabolism), dark (M00168)
